Lipoprotein biosynthesis (diacylglyceryl transfer) in Leptospira ryugenii

Class: Protein modification. Proteins placed by automatic annotation (unreviewed entries).

Member: phosphatidylglycerol--prolipoprotein diacylglyceryl transferase (EC 2.5.1.145). Genes: lgt (LPTSP4_10520, A0A2P2DY25)
  L-cysteinyl-[prolipoprotein] + a 1,2-diacyl-sn-glycero-3-phospho-(1'-sn-glycerol) = an S-1,2-diacyl-sn-glyceryl-L-cysteinyl-[prolipoprotein] + sn-glycerol 1-phosphate + H(+) [RHEA:56712]
